A KEGG organism pathway
Organism: Candidatus Koribacter versatilis (Prokaryotes > Bacteria > Acidobacteriota > Korobacter)
Projected from a reference pathway through KEGG orthologs, so not all of it need apply to this organism.

[Reactions]
- UDP-glucose <=> UDP-glucuronate. UDP-glucose + H2O + 2 NAD+ <=> UDP-glucuronate + 2 NADH + 2 H+ (R00286, EC 1.1.1.22). Catalysed by UDPglucose 6-dehydrogenase: Acid345_3497, Acid345_3806, Acid345_0302.
- beta-D-Glucuronoside => D-Glucuronate. H2O + beta-D-Glucuronoside <=> D-Glucuronate + Alcohol (R01478, EC 3.2.1.31). Catalysed by beta-glucuronidase: Acid345_0579.
- Xylitol <=> D-Xylulose. Xylitol + NAD+ <=> D-Xylulose + NADH + H+ (R01896, EC 1.1.1.14). Catalysed by L-iditol 2-dehydrogenase: Acid345_1743, Acid345_1744.
- D-Xylulose <=> D-Xylulose 5-phosphate. ATP + D-Xylulose <=> ADP + D-Xylulose 5-phosphate (R01639, EC 2.7.1.17). Catalysed by xylulokinase: Acid345_0904.
- D-Glucose 1-phosphate => UDP-glucose. UTP + D-Glucose 1-phosphate <=> Diphosphate + UDP-glucose (R00289, EC 2.7.7.9). Catalysed by UTP--glucose-1-phosphate uridylyltransferase: Acid345_4550.
- D-Glucuronate <=> D-Fructuronate (R01482, EC 5.3.1.12). Catalysed by glucuronate isomerase: Acid345_4306.
- D-Galacturonate <=> D-Tagaturonate (R01983, EC 5.3.1.12). Catalysed by glucuronate isomerase: Acid345_4306.
- 2,5-Dioxopentanoate => 2-Oxoglutarate. 2,5-Dioxopentanoate + NAD+ + H2O <=> 2-Oxoglutarate + NADH + H+ (R11768, EC 1.2.1.-). Catalysed by alpha-ketoglutaric semialdehyde dehydrogenase: Acid345_1459.
- D-Xylose <=> D-Xylulose (R01432, EC 5.3.1.5). Catalysed by xylose isomerase: Acid345_0903.
- 4-Deoxy-L-threo-hex-4-enopyranuronate <=> 5-Dehydro-4-deoxy-D-glucuronate (R13196, EC 4.2.99.25). Catalysed by unsaturated pyranuronate lyase: Acid345_1368.
- D-Ribulose 5-phosphate <=> D-Xylulose 5-phosphate (R01529, EC 5.1.3.1). Catalysed by ribulose-phosphate 3-epimerase: Acid345_0074.
- D-Ribulose <=> D-Ribulose 5-phosphate. ATP + D-Ribulose <=> ADP + D-Ribulose 5-phosphate (R01526, EC 2.7.1.16). Catalysed by L-ribulokinase: Acid345_0322.
- D-Ribulose 1-phosphate <=> Glycerone phosphate + Glycolaldehyde (R12696, EC 4.1.2.17). Catalysed by L-fuculose-phosphate aldolase: Acid345_4482.
- L-Arabinose <=> L-Ribulose (R01761, EC 5.3.1.4). Catalysed by L-arabinose isomerase: Acid345_0326.
- L-Ribulose <=> L-Ribulose 5-phosphate. ATP + L-Ribulose <=> ADP + L-Ribulose 5-phosphate (R02439, EC 2.7.1.16). Catalysed by L-ribulokinase: Acid345_0322.
- L-Ribulose 5-phosphate <=> L-Xylulose 5-phosphate (R03244, EC 5.1.3.22). Catalysed by L-ribulose-5-phosphate 3-epimerase: Acid345_2848.
- L-Ribulose 5-phosphate <=> D-Xylulose 5-phosphate (R05850, EC 5.1.3.4). Catalysed by L-ribulose-5-phosphate 4-epimerase: Acid345_0325.

Name of this pathway: Pentose and glucuronate interconversions - Candidatus Koribacter versatilis
KEGG pathway aba00040
Class: Metabolism > Carbohydrate metabolism
